Organism: Macaca mulatta

Receptors in cell-cell communication lists:
- COL13A1: listed by ConnectomeDB2025; inferred from the human pair; PMID 11956183
- LGR4: listed by ConnectomeDB2025; inferred from the human pair; PMID 36354004

Ligand: NID2